GDP-alpha-D-mannose biosynthesis in Rhizopogon vinicolor AM-OR11-026

Class: Nucleotide-sugar biosynthesis. Proteins placed by automatic annotation (unreviewed entries).

Sub-pathway: alpha-D-mannose 1-phosphate from D-fructose 6-phosphate
Step 1 of 2: mannose-6-phosphate isomerase (EC 5.3.1.8). Genes: K503DRAFT_818247 (A0A1B7N062), K503DRAFT_866204 (A0A1B7N0I2)
  D-mannose 6-phosphate = D-fructose 6-phosphate [RHEA:12356]
Step 2 of 2: phosphomannomutase (EC 5.4.2.8). Genes: K503DRAFT_717341 (A0A1B7N2A7)
  alpha-D-mannose 1-phosphate = D-mannose 6-phosphate [RHEA:11140]

Not placed at a step:
Other members. Genes: K503DRAFT_800509 (A0A1B7N0J3)
